Mycolic acid biosynthesis - Firmicutes bacterium ASF500
KEGG pathway fbs00074
Organism: Firmicutes bacterium ASF500 (Prokaryotes > Bacteria > other Bacillota > unclassified Bacillota)
The steps and any description are KEGG's general ones. This genome's genes are matched to them by orthology.
Only part of this genome's gene assignments is listed here.
Class: Metabolism > Lipid metabolism

Mycolic acids are alpha-alkyl, beta-hydroxy long-chain fatty acids, which are essential components of the cell walls of mycobacteria and related bacteria such as Nocardia and Rhodococcus. The structures of mycolic acids are composed of a meromycolic chain and an alpha-branch. Functional groups and carbon chain lengths vary depending on the genus, species and strain levels of bacteria. Corynebacteria also synthesize mycolic acids, called corynomycolic acids, which are shorter and less modified than mycobacterial mycolic acids. In mycobacteria, the biosynthetic pathway starts with de novo synthesis and elongation of fatty acids by FAS I and FAS II, respectively. FAS II products undergo further elongation, desaturation and modification to produce meromycolic acids, while carboxylation of very-long-chain acyl-CoA further elongated by FAS I yields carboxyacyl-CoA (alpha-branch). Mycolic beta-ketoester formed by condensation of the activated meromycolic chain and the carboxylated acyl chain, upon reduction, leads to the mature mycolate, TMM (trehalose monomycolate). Mycolyltransferase (Ag85) then catalyzes the transfer of a mycolate from TMM to the cell wall arabinogalactan and to other TMMs to form mAGP and TDM (trehalose dimycolate), respectively.

## Reactions
  Malonyl-CoA + Acyl-carrier protein => Malonyl-[acyl-carrier protein]. Malonyl-CoA + Acyl-carrier protein <=> CoA + Malonyl-[acyl-carrier protein] (R01626, EC 2.3.1.39). Catalysed by [acyl-carrier-protein] S-malonyltransferase: fabD (N510_001943).
